# Nicotinate and nicotinamide metabolism - Costertonia aggregata
KEGG pathway cagg00760
Organism: Costertonia aggregata (Prokaryotes > Bacteria > Bacteroidota > Costertonia)
Projected from a reference pathway through KEGG orthologs, so not all of it need apply to this organism.
Class: Metabolism > Metabolism of cofactors and vitamins

NAD biosynthesis, aspartate => quinolinate => NAD (module M00115, partly present):
1. L-Aspartate => Iminoaspartate. Reaction R00481 or R07410 or R07407. No gene is listed for this step.
2. Iminoaspartate => Quinolinate. Reaction R04292. No gene is listed for this step.
3. Quinolinate => Nicotinate D-ribonucleotide. Nicotinate D-ribonucleotide + Diphosphate + CO2 <=> Quinolinate + 5-Phospho-alpha-D-ribose 1-diphosphate (R03348, EC 2.4.2.19). Catalysed by nicotinate-nucleotide pyrophosphorylase (carboxylating): nadC (HYG79_00545).
4. Nicotinate D-ribonucleotide <=> Deamino-NAD+. ATP + Nicotinate D-ribonucleotide <=> Diphosphate + Deamino-NAD+ (R03005, EC 2.7.7.18). Catalysed by nicotinate-nucleotide adenylyltransferase: HYG79_07130.
5. Deamino-NAD+ => NAD+. ATP + Deamino-NAD+ + Ammonia <=> AMP + Diphosphate + NAD+ (R00189, EC 6.3.1.5). Catalysed by NAD+ synthase: nadE (HYG79_03300).

Further reactions:
  Maleamate => Maleic acid. Maleic acid + Ammonia <=> Maleamate + H2O (R03540, EC 3.5.1.107). Catalysed by maleamate amidohydrolase: HYG79_06715.
  Succinate semialdehyde => Succinate. Succinate semialdehyde + NAD+ + H2O <=> Succinate + NADH + H+ (R00713, EC 1.2.1.16). Catalysed by succinate-semialdehyde dehydrogenase / glutarate-semialdehyde dehydrogenase: HYG79_06205.
  Succinate semialdehyde => Succinate. Succinate semialdehyde + NADP+ + H2O <=> Succinate + NADPH + H+ (R00714, EC 1.2.1.16, 1.2.1.79). Catalysed by succinate-semialdehyde dehydrogenase / glutarate-semialdehyde dehydrogenase: HYG79_06205.
  Nicotinate D-ribonucleotide => Nicotinate D-ribonucleoside. Nicotinate D-ribonucleotide + H2O <=> Nicotinate D-ribonucleoside + Orthophosphate (R03346, EC 3.1.3.5). Catalysed by 5'-nucleotidase: HYG79_00300; 5'/3'-nucleotidase: surE (HYG79_10730).
  Nicotinate D-ribonucleoside <=> Nicotinate. Nicotinate D-ribonucleoside + Orthophosphate <=> Nicotinate + alpha-D-Ribose 1-phosphate + H+ (R02295, EC 2.4.2.1). Catalysed by purine-nucleoside phosphorylase: HYG79_10625.
  Nicotinamide D-ribonucleotide <=> NAD+. ATP + Nicotinamide D-ribonucleotide <=> Diphosphate + NAD+ (R00137, EC 2.7.7.18). Catalysed by nicotinate-nucleotide adenylyltransferase: HYG79_07130.
  NAD+ => NADP+. ATP + NAD+ <=> ADP + NADP+ (R00104, EC 2.7.1.23). Catalysed by NAD+ kinase: HYG79_03720.
  NAD+ => Nicotinamide. NAD+ + Histone N6-acetyl-L-lysine + H2O <=> Nicotinamide + Histone-L-lysine + O-Acetyl-ADP-ribose + H+ (R10633, EC 2.3.1.286). Catalysed by NAD-dependent protein deacetylase/lipoamidase: HYG79_00610.
  NAD+ => Nicotinamide. NAD+ + Protein N6-acetyl-L-lysine + H2O <=> Nicotinamide + Protein lysine + O-Acetyl-ADP-ribose + H+ (R10634, EC 2.3.1.286). Catalysed by NAD-dependent protein deacetylase/lipoamidase: HYG79_00610.
  Nicotinamide D-ribonucleotide => Nicotinamide-beta-riboside. Nicotinamide D-ribonucleotide + H2O <=> Nicotinamide-beta-riboside + Orthophosphate (R02323, EC 3.1.3.5). Catalysed by 5'-nucleotidase: HYG79_00300; 5'/3'-nucleotidase: surE.
  Nicotinamide-beta-riboside <=> Nicotinamide. Nicotinamide-beta-riboside + Orthophosphate <=> Nicotinamide + alpha-D-Ribose 1-phosphate (R02294, EC 2.4.2.1). Catalysed by purine-nucleoside phosphorylase: HYG79_10625.
